EMBL GEMs Micrococcus lylae NBRC 15355: Fatty Acid Degradation
Organism: Micrococcus lylae NBRC 15355
3 reactions and 5 genes.
The model file names no subsystems; reactions are grouped by the subsystem or pathway that their identifiers have in BiGG, VMH, KEGG or MetaCyc, so a group may be only a fragment of its pathway.

- Crotonoyl-CoA + H+ + NADH → Butanoyl-CoA + NAD+ in the cytosol. Acyl-CoA dehydrogenase (butanoyl-CoA) (EC 1.3.99.2), encoded by WP_067189383.1 or WP_067189798.1 or WP_082739592.1.
- H+ + Trans-Hex-2-enoyl-CoA + NADH → Hexanoyl-CoA (n-C6:0CoA) + NAD+ in the cytosol. Acyl-CoA dehydrogenase (hexanoyl-CoA) (EC 1.3.1.44), encoded by WP_067189383.1 or WP_067189798.1.
- ATP + CoA + Tetradecanoate (n-C14:0) → AMP + Diphosphate + Tetradecanoyl-CoA (n-C14:0CoA) in the cytosol. Fatty acid  CoA ligase  tetradecanoate, encoded by WP_067188532.1 or WP_082740142.1.